Organism: Phyllostachys edulis
Source: MapMan bin assignment (PLAZA 5.0)

Genes assigned to this bin (2):
- PH02Gene08334
- PH02Gene08838

MapMan bin: Coenzyme metabolism > prenylquinone biosynthesis > ubiquinone biosynthesis > hydroxylase (COQ6)
Identifier: 7.8.3.4
Parent bin: Coenzyme metabolism > prenylquinone biosynthesis > ubiquinone biosynthesis
